Pathway: Protein export - Mycoplasmopsis glycophila
KEGG pathway mgly03060
Organism: Mycoplasmopsis glycophila (Prokaryotes > Bacteria > Mycoplasmatota > Mycoplasmopsis)
The steps and any description are KEGG's general ones. This genome's genes are matched to them by orthology.
Class: Genetic Information Processing > Folding, sorting and degradation

Genes:
  secY (NCTC10194_00634): preprotein translocase subunit SecY [K03076]
  NCTC10194_00261: Uncharacterised protein [K03073]
  NCTC10194_00137: preprotein translocase, SecG subunit [K03075]
  secDF (NCTC10194_00641): bifunctional preprotein translocase subunit SecD/SecF [K12257]
  NCTC10194_00058: putative inner membrane protein translocase component YidC [K03217]
  secA (NCTC10194_00476): preprotein translocase subunit SecA [K03070; EC 7.4.2.8]
  MCYN0099 (NCTC10194_00705): Signal recognition particle protein [K03106; EC 3.6.5.4]
  ftsY (NCTC10194_00096): signal recognition particle-docking protein FtsY [K03110]
  lspA (NCTC10194_00113): lipoprotein signal peptidase [K03101; EC 3.4.23.36]
